# Protein biosynthesis > ribosome biogenesis > small ribosomal subunit (SSU) > SSU proteome > component RPS27a

Organism: Lotus japonicus
Source: MapMan bin assignment (PLAZA 5.0)

Genes assigned to this bin (2):
- Lj2g0024877
- Lj4g0018623

Identifier: 17.1.3.1.29
Parent bin: Protein biosynthesis > ribosome biogenesis > small ribosomal subunit (SSU) > SSU proteome
